Glycerol degradation via glycerol kinase pathway in Salipiger bermudensis HTCC2601

Class: Polyol metabolism. Proteins placed by automatic annotation (unreviewed entries).

Sub-pathway: sn-glycerol 3-phosphate from glycerol
Step 1 of 1: glycerol kinase (EC 2.7.1.30). Genes: glpK (R2601_12840, Q0FLU0)
  glycerol + ATP = sn-glycerol 3-phosphate + ADP + H(+) [RHEA:21644]
